Steroid biosynthesis in Pseudomonas alloputida
Subsystem of 1940621.7 (emmamglass/ProbioticsAndWomensHealth), a genome-scale metabolic model of Pseudomonas alloputida. It holds 4 reactions and 1 gene.
The model file names no subsystems; reactions are grouped by the subsystem or pathway that their identifiers have in BiGG, VMH, KEGG or MetaCyc, so a group may be only a fragment of its pathway.
Gene identifiers with a prefix, such as hch:HCH_01597, appear to be sequence matches in KEGG and can belong to other species.

1. 5alpha-cholest-7-en-3beta-ol, NAD(P)H:oxygen 5-oxidoreductase, EC 1.14.21.6
   Episterol + NADP <=> 5-Dehydroepisterol + NADPH + H+  (cytosol)
   Genes: hch:HCH_01597

2. R07491, EC 1.14.21.6, 1.3.3.-
   Episterol <=> 2 H+ + 5-Dehydroepisterol  (cytosol)
   Genes: hch:HCH_01597

3. rxn07317, EC 1.14.21.6
   delta7-Avenasterol <=> 5-Dehydroavenasterol + 2 H+  (cytosol)
   Genes: hch:HCH_01597

4. Delta7-Sterol-C5(6)-Desaturase, EC 1.14.21.6
   Lathosterol + NADPH + O2 + H+ => Provitamin D3 + 2 H2O + NADP  (cytosol)
   Genes: hch:HCH_01597